L-phenylalanine biosynthesis in Ottowia oryzae

Class: Amino-acid biosynthesis. Proteins placed by automatic annotation (unreviewed entries).

Sub-pathway: phenylpyruvate from prephenate
Step 1 of 1: prephenate dehydratase (EC 4.2.1.51); chorismate mutase (EC 5.4.99.5). Genes: C6570_07900 (A0A2S0ME49)
  prephenate + H(+) = 3-phenylpyruvate + CO2 + H2O [RHEA:21648]
  chorismate = prephenate [RHEA:13897]
